L-threonine degradation via oxydo-reductase pathway in Chryseobacterium aquaticum

Class: Amino-acid degradation. Proteins placed by automatic annotation (unreviewed entries).

Sub-pathway: glycine from L-threonine
Step 2 of 2: glycine C-acetyltransferase (EC 2.3.1.29). Genes: kbl (AR438_12550, A0A0Q3K5Z7)
  glycine + acetyl-CoA = (2S)-2-amino-3-oxobutanoate + CoA [RHEA:20736]
